Protein biosynthesis > organelle machinery > plastidial ribosome > small ribosomal subunit proteome > component psPSRP3
Lupinus albus, MapMan bin assignment (PLAZA 5.0)

Identifier: 17.7.2.2.23
Parent bin: Protein biosynthesis > organelle machinery > plastidial ribosome > small ribosomal subunit proteome

Genes assigned to this bin (1):
- Lalb_Chr17g0335771
